Pyrimidine salvage in Thermanaerosceptrum fracticalcis DRI-13

Genome GCF_000746025.2 (Clostridia); 7 of 11 orthologous groups present.

- Cdd, Cytidine deaminase (COG0295; EC 3.5.4.5): BR63_RS07300 (WP_207724774.1, 141 aa)
- SsnA, Cytosine deaminase (COG0402; EC 3.5.4.1): BR63_RS06210 (WP_034422836.1, 431 aa), BR63_RS13720 (WP_034425336.1, 425 aa)
- Upp, Uracil phosphoribosyltransferase (COG0035; EC 2.4.2.9): BR63_RS12530 (WP_034420582.1, 209 aa)
- PyrR, Uracil phosphoribosyltransferase (COG2065; EC 2.4.2.9): BR63_RS06795 (WP_034424417.1, 182 aa)
- Udk, Uridine kinase (COG0572; EC 2.7.1.48): BR63_RS08525 (WP_207724782.1, 560 aa)
- DeoA, Thymidine phosphorylase (COG0213; EC 2.4.2.4): BR63_RS04100 (WP_034421431.1, 445 aa)
- NrdA, Ribonucleotide reductase alpha subunit (COG0209; EC 1.17.4.1): BR63_RS09985 (WP_051965636.1, 573 aa)
Not found in this genome: NrdB (COG0208), Tdk (COG1435), Udp (COG2820), URH1 (COG1957)
